A KEGG organism pathway
Organism: Streptococcus oriscaviae (Prokaryotes > Bacteria > Bacilli > Streptococcus)
The steps and any description are KEGG's general ones. This genome's genes are matched to them by orthology.

Reaction sequence 1 (genes listed for only part of it)
Step 1: L-Aspartate => 4-Phospho-L-aspartate. ATP + L-Aspartate <=> ADP + 4-Phospho-L-aspartate (R00480, EC 2.7.2.4). Catalysed by aspartate kinase: INT76_05125.
Step 2: 4-Phospho-L-aspartate => L-Aspartate 4-semialdehyde. L-Aspartate 4-semialdehyde + Orthophosphate + NADP+ <=> 4-Phospho-L-aspartate + NADPH + H+ (R02291, EC 1.2.1.11). Catalysed by aspartate-semialdehyde dehydrogenase: INT76_01940.
Step 3: L-Aspartate 4-semialdehyde => (2S,4S)-4-Hydroxy-2,3,4,5-tetrahydrodipicolinate. L-Aspartate 4-semialdehyde + Pyruvate <=> (2S,4S)-4-Hydroxy-2,3,4,5-tetrahydrodipicolinate + H2O (R10147, EC 4.3.3.7). Catalysed by 4-hydroxy-tetrahydrodipicolinate synthase: dapA (INT76_01935).
Step 4: (2S,4S)-4-Hydroxy-2,3,4,5-tetrahydrodipicolinate => 2,3,4,5-Tetrahydrodipicolinate. 2,3,4,5-Tetrahydrodipicolinate + NAD+ + H2O <=> (2S,4S)-4-Hydroxy-2,3,4,5-tetrahydrodipicolinate + NADH + H+ (R04198, EC 1.17.1.8). Catalysed by 4-hydroxy-tetrahydrodipicolinate reductase: INT76_01370. Alternatively: 2,3,4,5-Tetrahydrodipicolinate + NADP+ + H2O <=> (2S,4S)-4-Hydroxy-2,3,4,5-tetrahydrodipicolinate + NADPH + H+ (R04199, EC 1.17.1.8). Catalysed by 4-hydroxy-tetrahydrodipicolinate reductase: INT76_01370.
Step 5: 2,3,4,5-Tetrahydrodipicolinate => N-Acetyl-L-2-amino-6-oxopimelate. Reaction R04364. No gene is listed for this step.
Step 6: N-Acetyl-L-2-amino-6-oxopimelate => N6-Acetyl-LL-2,6-diaminoheptanedioate. N6-Acetyl-LL-2,6-diaminoheptanedioate + 2-Oxoglutarate <=> N-Acetyl-L-2-amino-6-oxopimelate + L-Glutamate (R04467, EC 2.6.1.-). Catalysed by aminotransferase: INT76_07035.
Step 7: N6-Acetyl-LL-2,6-diaminoheptanedioate <=> LL-2,6-Diaminoheptanedioate. N6-Acetyl-LL-2,6-diaminoheptanedioate + H2O <=> Acetate + LL-2,6-Diaminoheptanedioate (R02733, EC 3.5.1.47). Catalysed by N-acetyldiaminopimelate deacetylase: INT76_07855.
Step 8: LL-2,6-Diaminoheptanedioate <=> meso-2,6-Diaminoheptanedioate. Reaction R02735. No gene is listed for this step.
Step 9: meso-2,6-Diaminoheptanedioate => L-Lysine. meso-2,6-Diaminoheptanedioate <=> L-Lysine + CO2 (R00451, EC 4.1.1.20). Catalysed by diaminopimelate decarboxylase: INT76_04305.

Reaction sequence 2 (genes listed for only part of it)
Step 1: L-Aspartate => 4-Phospho-L-aspartate. Reaction R00480 (INT76_05125), as in step 1 of reaction sequence 1.
Step 2: 4-Phospho-L-aspartate => L-Aspartate 4-semialdehyde. Reaction R02291 (INT76_01940), as in step 2 of reaction sequence 1.
Step 3: L-Aspartate 4-semialdehyde => (2S,4S)-4-Hydroxy-2,3,4,5-tetrahydrodipicolinate. Reaction R10147 (dapA), as in step 3 of reaction sequence 1.
Step 4: (2S,4S)-4-Hydroxy-2,3,4,5-tetrahydrodipicolinate => 2,3,4,5-Tetrahydrodipicolinate. Reaction R04198 (INT76_01370), as in step 4 of reaction sequence 1. Alternatively: Reaction R04199 (INT76_01370), as in step 4 of reaction sequence 1.
Step 5: 2,3,4,5-Tetrahydrodipicolinate => N-Succinyl-2-L-amino-6-oxoheptanedioate. Succinyl-CoA + 2,3,4,5-Tetrahydrodipicolinate + H2O <=> CoA + N-Succinyl-2-L-amino-6-oxoheptanedioate (R04365, EC 2.3.1.117). Catalysed by 2,3,4,5-tetrahydropyridine-2,6-dicarboxylate N-succinyltransferase: dapD (INT76_07850).
Step 6: N-Succinyl-2-L-amino-6-oxoheptanedioate <=> N-Succinyl-LL-2,6-diaminoheptanedioate. Reaction R04475. No gene is listed for this step.
Step 7: N-Succinyl-LL-2,6-diaminoheptanedioate => LL-2,6-Diaminoheptanedioate. N-Succinyl-LL-2,6-diaminoheptanedioate + H2O <=> Succinate + LL-2,6-Diaminoheptanedioate (R02734, EC 3.5.1.18). Catalysed by succinyl-diaminopimelate desuccinylase: INT76_03130, INT76_09570.
Step 8: LL-2,6-Diaminoheptanedioate <=> meso-2,6-Diaminoheptanedioate. Reaction R02735. No gene is listed for this step.
Step 9: meso-2,6-Diaminoheptanedioate => L-Lysine. Reaction R00451 (INT76_04305), as in step 9 of reaction sequence 1.

Further reactions
* UDP-N-acetylmuramoyl-L-alanyl-gamma-D-glutamyl-meso-2,6-diaminopimelate => UDP-N-acetylmuramoyl-L-alanyl-D-glutamyl-6-carboxy-L-lysyl-D-alanyl-D-alanine. ATP + UDP-N-acetylmuramoyl-L-alanyl-gamma-D-glutamyl-meso-2,6-diaminopimelate + D-Alanyl-D-alanine <=> ADP + Orthophosphate + UDP-N-acetylmuramoyl-L-alanyl-D-glutamyl-6-carboxy-L-lysyl-D-alanyl-D-alanine (R04617, EC 6.3.2.10). Catalysed by UDP-N-acetylmuramoyl-tripeptide--D-alanyl-D-alanine ligase: INT76_10595.
* L-Homoserine <=> L-Aspartate 4-semialdehyde. L-Homoserine + NAD+ <=> L-Aspartate 4-semialdehyde + NADH + H+ (R01773, EC 1.1.1.3). Catalysed by homoserine dehydrogenase: INT76_01450.
* L-Homoserine <=> L-Aspartate 4-semialdehyde. L-Homoserine + NADP+ <=> L-Aspartate 4-semialdehyde + NADPH + H+ (R01775, EC 1.1.1.3). Catalysed by homoserine dehydrogenase: INT76_01450.

This pathway is Lysine biosynthesis - Streptococcus oriscaviae.
KEGG pathway sos00300
Class: Metabolism > Amino acid metabolism
